# Exopolysaccharide biosynthesis - Paracoccus jeotgali
KEGG pathway paru00543
Organism: Paracoccus jeotgali (Prokaryotes > Bacteria > Alphaproteobacteria > Paracoccus)
The steps and any description are KEGG's general ones. This genome's genes are matched to them by orthology.
Class: Metabolism > Glycan biosynthesis and metabolism

[Genes]
- cysE (CYR75_03645): serine O-acetyltransferase [K00640; EC 2.3.1.30]
